Gut microbiome atlas model msp_0673: One carbon pool by folate
Organism: unclassified Clostridiales 4 (metagenomic species pangenome msp_0673)
9 reactions.
The model file names no subsystems; reactions are grouped by the subsystem or pathway that their identifiers have in BiGG, VMH, KEGG or MetaCyc, so a group may be only a fragment of its pathway.

1. 5,10-methylenetetrahydrofolate:NADP+ oxidoreductase (rxn00907), EC 1.5.1.5
   NADP + 5-10-Methylenetetrahydrofolate ⇌ NADPH + 5-10-Methenyltetrahydrofolate  (cytosol)

2. 5,10-Methenyltetrahydrofolate 5-hydrolase(decyclizing) (rxn01211), EC 3.5.4.9, 6.3.4.3
   H2O + 5-10-Methenyltetrahydrofolate ⇌ H+ + 10-Formyltetrahydrofolate  (cytosol)

3. 10-Formyltetrahydrofolate:L-methionyl-tRNA N-formyltransferase (rxn06538), EC 2.1.2.9
   10-Formyltetrahydrofolate + L-Methionyl-tRNA → H+ + Tetrahydrofolate + N-Formylmethionyl-tRNA  (cytosol)

4. Formate:tetrahydrofolate ligase (ADP-forming) (rxn00690), EC 3.5.4.9, 6.3.4.3
   ATP + Formate + Tetrahydrofolate → ADP + Phosphate + 10-Formyltetrahydrofolate  (cytosol)

5. 5,6,7,8-Tetrahydrofolate:NAD+ oxidoreductase (rxn14120), EC 1.5.1.3
   2 NAD + Tetrahydrofolate ⇌ 2 NADH + 2 H+ + Folate  (cytosol)

6. rxn03005, EC 2.1.2.2
   H2O + 5-10-Methenyltetrahydrofolate + GAR → 2 H+ + Tetrahydrofolate + N-Formyl-GAR  (cytosol)

7. 5-methyltetrahydrofolate:NADP+ oxidoreductase (rxn00910), EC 1.5.1.20, 1.7.99.5
   NADPH + H+ + 5-10-Methylenetetrahydrofolate → NADP + 5-Methyltetrahydrofolate  (cytosol)

8. 5-Formyltetrahydrofolate cyclo-ligase (ADP-forming) (rxn01653), EC 6.3.3.2
   ATP + 5-Formyltetrahydrofolate → ADP + Phosphate + 5-10-Methenyltetrahydrofolate  (cytosol)

9. 5-methyltetrahydrofolate:NAD+ oxidoreductase (rxn04954), EC 1.5.1.20
   NADH + H+ + 5-10-Methylenetetrahydrofolate → NAD + 5-Methyltetrahydrofolate  (cytosol)